A6IWV7
Organism: Rattus norvegicus (translated from human by orthology)
Evidence: text mining, prediction, high-throughput screens or automatic expansion of pathway diagrams; not curated as such by hand
Identifier: A6IWV7

Text-mined or predicted regulation:
1. A6HC66 regulates transcription of A6IWV7 [PAZAR, DoRothEA confidence D; PMID 21447827]
2. Tp53 (Cellular tumor antigen p53) induces transcription of A6IWV7 [ExTRI; PMID 10196247]
3. Transcription factors without a cited paper, each regulates transcription of A6IWV7: A0A8I5ZMQ8, Tfap2c [PAZAR, DoRothEA confidence D]